Organism: Utricularia gibba
Source: MapMan bin assignment (PLAZA 5.0)

Genes assigned to this bin (1):
- unitig_21.g20350

MapMan bin: Protein modification > acetylation > NatA N-terminal acetylase complex > auxiliary component NAA15
Identifier: 18.2.1.2
Parent bin: Protein modification > acetylation > NatA N-terminal acetylase complex
